Reactions with no subsystem in Isobaculum melis DSM 13760
Subsystem of EMBL GEMs Isobaculum melis DSM 13760, a genome-scale metabolic model of Isobaculum melis DSM 13760. It holds 10 reactions and 6 genes.

reaction | equation | compartment | EC | gene rule | PMID
ALCD4y: Alcohol dehydrogenase (butanol) NADP depnedent | NADP+ + Butanol => Butanal + H+ + NADPH | cytosol | 1.1.1, 1.1.1.-, 1.1.1.1 | - | -
FLDO: NAD(P)H-flavin oxidoreductase | Reduced FMN + NADP+ => FMN + H+ + NADPH | cytosol | 1.5.1.39 | WP_092649208.1 | -
GTHPe_1: Glutathione peroxidase | Oxidized glutathione + 2 H2O <=> 2 Reduced glutathione + Hydrogen peroxide | extracellular space | - | WP_092649797.1 | -
NCTPPRT: Nicotinate phosphoribosyltransferase | Nicotinate D-ribonucleotide + Diphosphate <=> H+ + Nicotinate + 5-Phospho-alpha-D-ribose 1-diphosphate | cytosol | - | WP_092650344.1 | -
PGM_1: Phosphoglycerate mutase | 3-Phospho-D-glycerate <=> D-Glycerate 2-phosphate | cytosol | 5.4.2.12 | WP_092649832.1 or WP_092654260.1 | -
POR_2: Pyruvate synthase | CoA + Pyruvate + Ferredoxin (oxidized form 4:2) <=> Acetyl-CoA + CO2 + H+ + Ferredoxin (reduced form 4:2) | cytosol | - | WP_092649667.1 | -
HMGCOASi: Hydroxymethylglutaryl CoA synthase (ir) | Acetoacetyl-CoA + Acetyl-CoA + H2O => CoA + H+ + Hydroxymethylglutaryl CoA | cytosol | 2.3.3.10 | - | -
HMGCOARi: Hydroxymethylglutaryl CoA reductase (ir) | 2 H+ + 2 NADPH + Hydroxymethylglutaryl CoA => CoA + 2 NADP+ + R Mevalonate | cytosol | 1.1.1.34 | - | -
SCYSSL_1: SCYSSL | 2 Reduced glutathione + S-Sulfo-L-cysteine <=> L-Cysteine + Oxidized glutathione + H+ + Sulfite | cytosol | - | - | -
Growth: Biomass reaction | 0.000215957 10-Formyltetrahydrofolate + 0.497466 L-Alanine + 0.000215957 S-Adenosyl-L-methionine + 0.286451 L-Arginine + 0.233442 L-Asparagine + 0.233442 L-Aspartate + 52.4155 ATP + 0.00504062 Calcium + 0.00504062 Chloride + 0.000557809 CoA + 9.68419e-05 Co2+ + 0.129292 CTP + 0.000686609 Cu2+ + 0.0886878 L-Cysteine + 0.0253397 DATP + 0.0261638 DCTP + 0.0261638 DGTP + 0.0253397 DTTP + 0.000215957 FAD + 0.00650293 Fe2+ + 0.00756142 Fe3+ + 0.254849 L-Glutamine + 0.254849 L-Glutamate + 0.59329 Glycine + 0.208303 GTP + 47.0666 H2O + 0.0917461 L-Histidine + 0.281354 L-Isoleucine + 0.189029 Potassium + 0.436303 L-Leucine + 0.332324 L-Lysine + 0.148832 L-Methionine + 0.00840103 Magnesium + 0.000215957 5,10-Methylenetetrahydrofolate + 0.000669178 Mn2+ + 9.68419e-05 Menaquinol 8 + 0.00177318 NAD+ + 0.000432883 NADP+ + 0.179414 L-Phenylalanine + 0.214074 L-Proline + 0.000215957 Pyridoxal 5'-phosphate + 0.000215957 Riboflavin + 0.208977 L-Serine + 0.004201 Sulfate + 0.000215957 5,6,7,8-Tetrahydrofolate + 0.000215957 Thiamine diphosphate + 0.245675 L-Threonine + 0.0550478 L-Tryptophan + 0.133541 L-Tyrosine + 0.0968419 Undecaprenyl-diphospho-N-acetylmuramoyl-(N-acetylglucosamine)-L-ala-D-glu-meso-2,6-diaminopimeloyl-D-ala-D-ala + 0.139553 UTP + 0.409798 L-Valine + 0.000330231 Zinc => 52.2462 ADP + 52.2462 H+ + 52.242 Phosphate + 0.749462 Diphosphate | cytosol | - | - | -